# Virion - Hepatitis viruses - Panthera pardus (leopard)
KEGG pathway ppad03272
Organism: Panthera pardus (leopard) (Eukaryotes > Animals > Mammals > Carnivora)
Genes are placed on KEGG's reference pathway by orthology. The organism may not use every step.
Class: Genetic Information Processing > Information processing in viruses

Genes:
DPP4 (109271956): dipeptidyl-peptidase 4 [K01278; EC 3.4.14.5]
EGFR (109267979): epidermal growth factor receptor isoform X1 [K04361; EC 2.7.10.1]
CLDN20 (109245334): claudin [K06087]
CLDN7 (109245974): claudin [K06087]
CLDN34 (109248276): claudin [K06087]
109248354: claudin [K06087]
CLDN14 (109249772): claudin [K06087]
CLDN15 (109250533): claudin [K06087]
CLDN3 (109250603): claudin [K06087]
CLDN4 (109250605): claudin [K06087]
109251043: claudin [K06087]
109251044: claudin [K06087]
CLDN19 (109254900): claudin [K06087]
CLDN5 (109258655): claudin [K06087]
CLDN2 (109258691): claudin [K06087]
CLDN18 (109259731): claudin [K06087]
CLDN8 (109260487): claudin [K06087]
CLDN17 (109260493): claudin [K06087]
CLDN11 (109262127): claudin [K06087]
CLDN12 (109263665): claudin [K06087]
CLDN10 (109264154): claudin [K06087]
CLDN1 (109275312): claudin [K06087]
CLDN16 (109275313): claudin [K06087]
CLDN23 (109277239): claudin [K06087]
CLDN9 (109278202): claudin [K06087]
CLDN6 (109278205): claudin [K06087]
CLDN25 (109278740): claudin [K06087]
OCLN (109275040): occludin [K06088]
HSPG2 (109274267): basement membrane-specific heparan sulfate proteoglycan core protein [K06255]
CD9 (109276145): CD9 antigen [K06460]
CD63 (109270295): CD63 antigen [K06497]
CD81 (109259403): CD81 antigen [K06508]
LAMP2 (109250737): LOW QUALITY PROTEIN: lysosome-associated membrane glycoprotein 2 [K06528]
LAMP1 (109264034): lysosome-associated membrane glycoprotein 1 [K06528]
EPCAM (109246875): epithelial cell adhesion molecule [K06737]
TSG101 (109271221): tumor susceptibility gene 101 protein isoform X1 [K12183]
CHMP4A (109254985): charged multivesicular body protein 4a isoform X1 [K12194]
CHMP4B (109272546): charged multivesicular body protein 4b [K12194]
VPS4A (109270708): vacuolar protein sorting-associated protein 4A isoform X1 [K12196]
VPS4B (109275620): vacuolar protein sorting-associated protein 4B [K12196]
CHMP1A (109245518): charged multivesicular body protein 1a [K12197]
CHMP1B (109257626): charged multivesicular body protein 1b [K12197]
PDCD6IP (109248713): programmed cell death 6-interacting protein isoform X1 [K12200]
LDLR (109254084): low-density lipoprotein receptor [K12473]
SCARB1 (109277768): scavenger receptor class B member 1 isoform X1 [K13885]
SLC10A1 (109268245): solute carrier family 10 (sodium/bile acid cotransporter), member 1 [K14341]
CHMP7 (109277333): charged multivesicular body protein 7 [K15053]
IST1 (109270674): IST1 homolog isoform X1 [K19476]
TGOLN2 (109263733): trans-Golgi network integral membrane protein [K27870]
